Starch and sucrose metabolism - Isoptericola dokdonensis
KEGG pathway ido00500
Organism: Isoptericola dokdonensis (Prokaryotes > Bacteria > Actinomycetota > Isoptericola)
Projected from a reference pathway through KEGG orthologs, so not all of it need apply to this organism.
Class: Metabolism > Carbohydrate metabolism

Trehalose biosynthesis, D-glucose-1P => trehalose (module M00565, partly present)
1. D-Glucose 1-phosphate => ADP-glucose. ATP + D-Glucose 1-phosphate <=> Diphosphate + ADP-glucose (R00948, EC 2.7.7.27). Catalysed by glucose-1-phosphate adenylyltransferase: glgC (I598_0855).
2. ADP-glucose => Amylose. Reaction R02421. No gene is listed for this step.
3. Amylose <=> Starch (R02110, EC 2.4.1.18). Catalysed by 1,4-alpha-glucan branching enzyme: glgB (I598_3465).
4. Starch => Maltodextrin. Starch + n H2O <=> (n+1) Maltodextrin (R11261, EC 3.2.1.68). Catalysed by isoamylase: glgX (I598_3480).
5. Maltodextrin <=> 1-alpha-D-[(1->4)-alpha-D-Glucosyl](n-1)-alpha-D-glucopyranoside. Reaction R01824. No gene is listed for this step.
6. 1-alpha-D-[(1->4)-alpha-D-Glucosyl](n-1)-alpha-D-glucopyranoside => alpha,alpha-Trehalose. Reaction R11256. No gene is listed for this step.

Glycogen degradation, glycogen => glucose-6P (module M00855, partly present)
1. Starch => D-Glucose 1-phosphate. Starch + Orthophosphate <=> Amylose + D-Glucose 1-phosphate (R02111, EC 2.4.1.1). Catalysed by glycogen phosphorylase: malP (I598_0206); 4-alpha-glucanotransferase: malQ (I598_1159).
2. D-Glucose 1-phosphate <=> D-Glucose 6-phosphate (R08639, EC 5.4.2.2). Catalysed by phosphoglucomutase: pgm (I598_2191).

Further reactions
  D-Glucose 1-phosphate => UDP-glucose. UTP + D-Glucose 1-phosphate <=> Diphosphate + UDP-glucose (R00289, EC 2.7.7.9). Catalysed by UTP--glucose-1-phosphate uridylyltransferase: I598_0662.
  D-Glucose => D-Glucose 6-phosphate. ATP + D-Glucose <=> ADP + D-Glucose 6-phosphate (R00299, EC 2.7.1.2). Catalysed by glucokinase: glkA (I598_0389), nanK (I598_1258).
  alpha,alpha-Trehalose => D-Glucose. alpha,alpha-Trehalose + H2O <=> 2 D-Glucose (R00010, EC 3.2.1.28). Catalysed by alpha,alpha-trehalase: I598_3243.
  D-Glucose 6-phosphate <=> D-Fructose 6-phosphate (R00771, EC 5.3.1.9). Catalysed by glucose-6-phosphate isomerase: pgi (I598_2810).
  UDP-glucose + D-Glucose 6-phosphate => alpha,alpha'-Trehalose 6-phosphate. UDP-glucose + alpha-D-Glucose 6-phosphate <=> UDP + alpha,alpha'-Trehalose 6-phosphate (R02737, EC 2.4.1.15). Catalysed by trehalose 6-phosphate synthase: otsA (I598_3054).
  alpha,alpha'-Trehalose 6-phosphate => alpha,alpha-Trehalose. alpha,alpha'-Trehalose 6-phosphate + H2O <=> alpha,alpha-Trehalose + Orthophosphate (R02778, EC 3.1.3.12). Catalysed by trehalose 6-phosphate phosphatase: otsB (I598_3053).
  alpha,alpha-Trehalose => alpha,alpha'-Trehalose 6-phosphate. alpha,alpha-Trehalose + Protein N(pi)-phospho-L-histidine <=> alpha,alpha'-Trehalose 6-phosphate + Protein histidine (R02780, EC 2.7.1.201). Catalysed by sugar PTS system EIIA component: crr (I598_2154).
  D-Glucose 1-phosphate + ADP-glucose => alpha-Maltose 1-phosphate. ADP-glucose + D-Glucose 1-phosphate <=> ADP + alpha-Maltose 1-phosphate (R11530, EC 2.4.1.342). Catalysed by alpha-maltose-1-phosphate synthase: glgA (I598_0854).
  alpha-Maltose 1-phosphate => Amylose. alpha-Maltose 1-phosphate + Amylose(n) <=> Orthophosphate + Amylose(n+2) (R09994, EC 2.4.99.16). Catalysed by starch synthase (maltosyl-transferring): glgE2 (I598_3478).
  Cellulose => Cellobiose. Cellulose + H2O <=> Cellulose + Cellobiose (R02886, EC 3.2.1.91). Catalysed by cellulose 1,4-beta-cellobiosidase: cbhA (I598_1169).
  Cellobiose => D-Glucose. Cellobiose + H2O <=> 2 D-Glucose (R00306, EC 3.2.1.21). Catalysed by beta-glucosidase: apy (I598_0675), bglB_1 (I598_1033), bglX_1 (I598_1036), bglB_2 (I598_1417), bglB_3 (I598_1418), xyl3A (I598_3435); beta-glucosidase: bglB_4 (I598_3293), I598_3450.
  Cellulose => Cellodextrin. Cellulose + H2O <=> Cellulose + Cellodextrin (R11307, EC 3.2.1.4). Catalysed by endoglucanase: cenC (I598_0211), engD (I598_1837), cenA (I598_3138).
  Cellodextrin => Cellobiose + D-Glucose. Cellodextrin + (n-2) H2O <=> (n-2) D-Glucose + Cellobiose (R02887, EC 3.2.1.21). Catalysed by beta-glucosidase: apy, bglB_1, bglX_1, bglB_2, bglB_3, xyl3A; beta-glucosidase: bglB_4, I598_3450.
  Cellodextrin <=> Cellobiose (R11308, EC 3.2.1.4, 3.2.1.91). Catalysed by endoglucanase: cenC, engD, cenA; cellulose 1,4-beta-cellobiosidase: cbhA.
  Starch <=> Dextrin + Maltose (R02112, EC 3.2.1.1). Catalysed by alpha-amylase: aml (I598_1458); maltose alpha-D-glucosyltransferase / alpha-amylase: treS (I598_3477).
  Maltose => D-Glucose. Maltose + H2O <=> 2 D-Glucose (R00028, EC 3.2.1.20). Catalysed by alpha-glucosidase: malL (I598_0268), malZ (I598_0274).
  Maltose <=> alpha,alpha-Trehalose (R01557, EC 5.4.99.16). Catalysed by maltose alpha-D-glucosyltransferase / alpha-amylase: treS.
  Maltose => Maltose 6'-phosphate. Protein N(pi)-phospho-L-histidine + Maltose <=> Protein histidine + Maltose 6'-phosphate (R04111, EC 2.7.1.208). Catalysed by sugar PTS system EIIA component: crr.
  Maltose => D-Glucose + Amylose. Amylose + n D-Glucose <=> n Maltose (R05196, EC 2.4.1.25). Catalysed by 4-alpha-glucanotransferase: malQ.
  Maltose => alpha-Maltose 1-phosphate. ATP + Maltose <=> ADP + alpha-Maltose 1-phosphate (R09945, EC 2.7.1.175). Catalysed by maltokinase: mak (I598_3476).
  Maltodextrin => Maltose. Maltodextrin + H2O <=> Maltose (R11262, EC 3.2.1.1). Catalysed by alpha-amylase: aml; maltose alpha-D-glucosyltransferase / alpha-amylase: treS.
  Sucrose => D-Glucose + D-Fructose. Sucrose + H2O <=> D-Fructose + D-Glucose (R00801, EC 3.2.1.20). Catalysed by alpha-glucosidase: malL, malZ.
  D-Fructose => D-Fructose 6-phosphate. ATP + D-Fructose <=> ADP + D-Fructose 6-phosphate (R00760, EC 2.7.1.4). Catalysed by fructokinase: kdgK_1 (I598_1382).
  beta-D-Glucoside => D-Glucose. beta-D-Glucoside + H2O <=> D-Glucose + ROH (R03527, EC 3.2.1.21). Catalysed by beta-glucosidase: apy, bglB_1, bglX_1, bglB_2, bglB_3, xyl3A; beta-glucosidase: bglB_4, I598_3450.

Compounds on the reference map, across all species
UDP-glucose; D-Glucose; D-Fructose 6-phosphate; Sucrose; D-Glucose 6-phosphate; D-Fructose; D-Glucose 1-phosphate; Cellobiose; Maltose; Isomaltose; Starch; Dextran; GDP-glucose; ADP-glucose; CDP-glucose; beta-D-Glucose 1-phosphate; alpha,alpha'-Trehalose 6-phosphate; Amylose; Dextrin; Cellulose; beta-D-Glucoside; 1,3-beta-D-Glucan; Cyclomaltodextrin; alpha,alpha-Trehalose; alpha-D-Glucose 1,6-bisphosphate; Levanbiose; Cellodextrin; Maltodextrin; Sucrose 6'-phosphate; Maltose 6'-phosphate; (2,1-beta-D-Fructosyl)n; 6-Phospho-beta-D-glucosyl-(1,4)-D-glucose; 3-Ketosucrose; Levan; 1-alpha-D-[(1->4)-alpha-D-Glucosyl](n-1)-alpha-D-glucopyranoside; Sucrose 6-phosphate; alpha-Maltose 1-phosphate

Related pathways
  Glycolysis / Gluconeogenesis; Mycolic acid biosynthesis; Amino sugar and nucleotide sugar metabolism
